Glycolysis in Rhizopogon vinicolor AM-OR11-026

Class: Carbohydrate degradation. Proteins placed by automatic annotation (unreviewed entries).

Sub-pathway: D-glyceraldehyde 3-phosphate and glycerone phosphate from D-glucose
Step 1 of 4: hexokinase (EC 2.7.1.1). Genes: K503DRAFT_865528 (A0A1B7N346)
  a D-hexose + ATP = a D-hexose 6-phosphate + ADP + H(+) [RHEA:22740]
  D-fructose + ATP = D-fructose 6-phosphate + ADP + H(+) [RHEA:16125]
Step 2 of 4: glucose-6-phosphate isomerase (EC 5.3.1.9). Genes: pgi (K503DRAFT_869147, A0A1B7MNB3), pgi (K503DRAFT_713307, A0A1B7N8F9)
  alpha-D-glucose 6-phosphate = beta-D-fructose 6-phosphate [RHEA:11816]
Step 3 of 4: 6-phosphofructokinase (EC 2.7.1.11). Genes: K503DRAFT_792952 (A0A1B7MXP8)
  beta-D-fructose 6-phosphate + ATP = beta-D-fructose 1,6-bisphosphate + ADP + H(+) [RHEA:16109]
Step 4 of 4: fructose-bisphosphate aldolase (EC 4.1.2.13). Genes: K503DRAFT_864131 (A0A1B7N8B6)
  beta-D-fructose 1,6-bisphosphate = D-glyceraldehyde 3-phosphate + dihydroxyacetone phosphate [RHEA:14729]

Sub-pathway: D-glyceraldehyde 3-phosphate from glycerone phosphate
Step 1 of 1: triose-phosphate isomerase (EC 5.3.1.1). Genes: K503DRAFT_789971 (A0A1B7ND17)
  D-glyceraldehyde 3-phosphate = dihydroxyacetone phosphate [RHEA:18585]

Sub-pathway: pyruvate from D-glyceraldehyde 3-phosphate
Step 1 of 5: glyceraldehyde-3-phosphate dehydrogenase (phosphorylating) (EC 1.2.1.12); glyceraldehyde-3-phosphate dehydrogenase (NAD(P)(+)) (phosphorylating) (EC 1.2.1.59). Genes: K503DRAFT_771870 (A0A1B7MWV0), K503DRAFT_781390 (A0A1B7N6G9)
  D-glyceraldehyde 3-phosphate + phosphate + NAD(+) = (2R)-3-phospho-glyceroyl phosphate + NADH + H(+) [RHEA:10300]
Step 3 of 5: phosphoglycerate mutase (2,3-diphosphoglycerate-dependent) (EC 5.4.2.11); phosphoglycerate mutase (2,3-diphosphoglycerate-independent) (EC 5.4.2.12). Genes: K503DRAFT_865781 (A0A1B7N294)
  (2R)-2-phosphoglycerate = (2R)-3-phosphoglycerate [RHEA:15901]
Step 4 of 5: phosphopyruvate hydratase (EC 4.2.1.11). Genes: K503DRAFT_792083 (A0A1B7N306)
  (2R)-2-phosphoglycerate = phosphoenolpyruvate + H2O [RHEA:10164]
Step 5 of 5: pyruvate kinase (EC 2.7.1.40). Genes: K503DRAFT_729805 (A0A1B7NH79)
  pyruvate + ATP = phosphoenolpyruvate + ADP + H(+) [RHEA:18157]

Not placed at a step:
Other members. Genes: K503DRAFT_709312 (A0A1B7NDZ1)
